Heme synthesis in Cloacibacillus evryensis DSM 19522
Subsystem of AGORA2 Cloacibacillus evryensis DSM 19522, a genome-scale metabolic model of Cloacibacillus evryensis DSM 19522, version 2.01. It holds 5 reactions and 6 genes.

reaction | equation | compartment | EC | gene rule | PMID
Coproporphyrinogen Oxidase (O2 Required) | Coproporphyrinogen III + 2 H+ + O2 → 2 CO2 + 2 H2O + Protoporphyrinogen IX | cytosol | 1.3.3.3 | g.216301.CDS.1273 | -
glutamate-1-semialdehyde aminotransferase | L-Glutamate 1-semialdehyde ⇌ 5-Amino-4-oxopentanoate | cytosol | 5.4.3.8 | g.216301.CDS.691 or g.216301.CDS.256 | -
Porphobilinogen Synthase | 2 5-Amino-4-oxopentanoate → 2 H2O + H+ + Porphobilinogen | cytosol | 4.2.1.24 | g.216301.CDS.636 | -
Hydroxymethylbilane Synthase | H2O + 4 Porphobilinogen → Hydroxymethylbilane + 4 Ammonium | cytosol | 2.5.1.61, 4.3.1.8 | g.216301.CDS.785 | -
Uroporphyrinogen-Iii Synthase | Hydroxymethylbilane → H2O + Uroporphyrinogen III | cytosol | 4.2.1.75 | g.216301.CDS.517 | -

Genes: g.216301.CDS.1273, g.216301.CDS.691, g.216301.CDS.256, g.216301.CDS.785, g.216301.CDS.636, g.216301.CDS.517